A KEGG organism pathway
Organism: Dendrobium catenatum (Eukaryotes > Plants > Monocots > Orchid family)
Derived from the reference map by orthology, which does not show that the pathway is active here.

## Reaction sequence 1
(1) Pyruvate + Thiamin diphosphate => 2-(alpha-Hydroxyethyl)thiamine diphosphate. Pyruvate + Thiamin diphosphate <=> 2-(alpha-Hydroxyethyl)thiamine diphosphate + CO2 (R00014, EC 1.2.4.1). Catalysed by pyruvate dehydrogenase E1 component subunit alpha: 110108967, 110113349; pyruvate dehydrogenase E1 component subunit beta: 110097501, 110105959, 110103462, 110103488.
(2) 2-(alpha-Hydroxyethyl)thiamine diphosphate + Enzyme N6-(lipoyl)lysine <=> [Dihydrolipoyllysine-residue acetyltransferase] S-acetyldihydrolipoyllysine + Thiamin diphosphate (R03270, EC 1.2.4.1). Catalysed by pyruvate dehydrogenase E1 component subunit alpha: 110108967, 110113349; pyruvate dehydrogenase E1 component subunit beta: 110097501, 110105959, 110103462, 110103488.
(3) [Dihydrolipoyllysine-residue acetyltransferase] S-acetyldihydrolipoyllysine => Acetyl-CoA + Enzyme N6-(dihydrolipoyl)lysine. Acetyl-CoA + Enzyme N6-(dihydrolipoyl)lysine <=> CoA + [Dihydrolipoyllysine-residue acetyltransferase] S-acetyldihydrolipoyllysine (R02569, EC 2.3.1.12). Catalysed by pyruvate dehydrogenase E2 component (dihydrolipoyllysine-residue acetyltransferase): 110092924, 110099718, 110112368, 110104262.
  Alternative to steps 1-3: Pyruvate => Acetyl-CoA. Pyruvate + CoA + NAD+ <=> Acetyl-CoA + CO2 + NADH + H+ (R00209, EC 1.2.1.104). Catalysed by pyruvate dehydrogenase E1 component subunit alpha: 110108967, 110113349; pyruvate dehydrogenase E1 component subunit beta: 110097501, 110105959, 110103462, 110103488; dihydrolipoyl dehydrogenase: 110095512, 110102690, 110102387; pyruvate dehydrogenase E2 component (dihydrolipoyllysine-residue acetyltransferase): 110092924, 110099718, 110112368, 110104262.
(4) Enzyme N6-(dihydrolipoyl)lysine <=> Enzyme N6-(lipoyl)lysine. Enzyme N6-(dihydrolipoyl)lysine + NAD+ <=> Enzyme N6-(lipoyl)lysine + NADH + H+ (R07618, EC 1.8.1.4). Catalysed by dihydrolipoyl dehydrogenase: 110095512, 110102690, 110102387.

## Reaction sequence 2
(1) Octanoyl-[acp] => [Lipoyl-carrier protein E2]-N6-octanoyl-L-lysine. Octanoyl-[acp] + Lipoyl-carrier protein E2 <=> [Lipoyl-carrier protein E2]-N6-octanoyl-L-lysine + Acyl-carrier protein (R12427, EC 2.3.1.181). Catalysed by lipoyl(octanoyl) transferase: 110095785.
(2) [Lipoyl-carrier protein E2]-N6-octanoyl-L-lysine => Enzyme N6-(dihydrolipoyl)lysine. [Lipoyl-carrier protein E2]-N6-octanoyl-L-lysine + [Fe-S] cluster scaffold protein carrying a [4Fe-4S]2+ cluster + 2 S-Adenosyl-L-methionine + 2 Reduced [2Fe-2S] ferredoxin + 8 H+ <=> Enzyme N6-(dihydrolipoyl)lysine + [Fe-S] cluster scaffold protein + 2 Hydrogen sulfide + 4 Fe2+ + 2 L-Methionine + 2 5'-Deoxyadenosine + 2 Oxidized [2Fe-2S] ferredoxin (R12423, EC 2.8.1.8). Catalysed by lipoyl synthase: 110103394, 110112630.
(3) From the substrate of step 1: Octanoyl-[acp] => [Glycine cleavage system H]-N6-octanoyl-L-lysine. Octanoyl-[acp] + Glycine cleavage system H <=> [Glycine cleavage system H]-N6-octanoyl-L-lysine + Acyl-carrier protein (R12428, EC 2.3.1.181). Catalysed by lipoyl(octanoyl) transferase: 110095785; lipoyl(octanoyl) transferase 2: 110111088.
(4) [Glycine cleavage system H]-N6-octanoyl-L-lysine => Dihydrolipoylprotein. [Glycine cleavage system H]-N6-octanoyl-L-lysine + [Fe-S] cluster scaffold protein carrying a [4Fe-4S]2+ cluster + 2 S-Adenosyl-L-methionine + 2 Reduced [2Fe-2S] ferredoxin + 8 H+ <=> Dihydrolipoylprotein + [Fe-S] cluster scaffold protein + 2 Hydrogen sulfide + 4 Fe2+ + 2 L-Methionine + 2 5'-Deoxyadenosine + 2 Oxidized [2Fe-2S] ferredoxin (R12424, EC 2.8.1.8). Catalysed by lipoyl synthase: 110103394, 110112630.

## Reaction sequence 3
(1) Glycine + Lipoylprotein <=> [Protein]-S8-aminomethyldihydrolipoyllysine + CO2 (R03425, EC 1.4.4.2). Catalysed by glycine cleavage system P protein (glycine dehydrogenase): 110110265.
(2) [Protein]-S8-aminomethyldihydrolipoyllysine + Tetrahydrofolate <=> Dihydrolipoylprotein + 5,10-Methylenetetrahydrofolate + Ammonia (R04125, EC 2.1.2.10). Catalysed by glycine cleavage system T protein (aminomethyltransferase): 110104055.
(3) Dihydrolipoylprotein <=> Lipoylprotein. Dihydrolipoylprotein + NAD+ <=> Lipoylprotein + NADH + H+ (R03815, EC 1.8.1.4). Catalysed by dihydrolipoyl dehydrogenase: 110095512, 110102690, 110102387.
(4) From the substrate of step 2: Glycine + Tetrahydrofolate => Ammonia + 5,10-Methylenetetrahydrofolate. Glycine + Tetrahydrofolate + NAD+ <=> 5,10-Methylenetetrahydrofolate + Ammonia + CO2 + NADH + H+ (R01221, EC 1.4.1.27). Catalysed by glycine cleavage system P protein (glycine dehydrogenase): 110110265; dihydrolipoyl dehydrogenase: 110095512, 110102690, 110102387; glycine cleavage system T protein (aminomethyltransferase): 110104055; glycine cleavage system H protein: 110092990, 110113280, 110096402.

## Further reactions
  Links Enzyme N6-(dihydrolipoyl)lysine + 2-Methylpropanoyl-CoA and [Dihydrolipoyllysine-residue (2-methylpropanoyl)transferase] S-(2-methylpropanoyl)dihydrolipoyllysine. 2-Methylpropanoyl-CoA + Enzyme N6-(dihydrolipoyl)lysine <=> CoA + [Dihydrolipoyllysine-residue (2-methylpropanoyl)transferase] S-(2-methylpropanoyl)dihydrolipoyllysine (R02662, EC 2.3.1.168). Catalysed by 2-oxoisovalerate dehydrogenase E2 component (dihydrolipoyl transacylase): 110109030.
  Links Enzyme N6-(dihydrolipoyl)lysine + (S)-2-Methylbutanoyl-CoA and [Dihydrolipoyllysine-residue (2-methylpropanoyl)transferase] S-(2-methylbutanoyl)dihydrolipoyllysine. (S)-2-Methylbutanoyl-CoA + Enzyme N6-(dihydrolipoyl)lysine <=> CoA + [Dihydrolipoyllysine-residue (2-methylpropanoyl)transferase] S-(2-methylbutanoyl)dihydrolipoyllysine (R03174, EC 2.3.1.168). Catalysed by 2-oxoisovalerate dehydrogenase E2 component (dihydrolipoyl transacylase): 110109030.
  Links Enzyme N6-(dihydrolipoyl)lysine + 3-Methylbutanoyl-CoA and [Dihydrolipoyllysine-residue (2-methylpropanoyl)transferase] S-(3-methylbutanoyl)dihydrolipoyllysine. 3-Methylbutanoyl-CoA + Enzyme N6-(dihydrolipoyl)lysine <=> CoA + [Dihydrolipoyllysine-residue (2-methylpropanoyl)transferase] S-(3-methylbutanoyl)dihydrolipoyllysine (R04097, EC 2.3.1.168). Catalysed by 2-oxoisovalerate dehydrogenase E2 component (dihydrolipoyl transacylase): 110109030.
  2-Oxoglutarate + Thiamin diphosphate => 3-Carboxy-1-hydroxypropyl-ThPP. 2-Oxoglutarate + Thiamin diphosphate <=> 3-Carboxy-1-hydroxypropyl-ThPP + CO2 (R00621, EC 1.2.4.2). Catalysed by 2-oxoglutarate dehydrogenase E1 component: 110091829.
  3-Carboxy-1-hydroxypropyl-ThPP + Enzyme N6-(lipoyl)lysine <=> [Dihydrolipoyllysine-residue succinyltransferase] S-succinyldihydrolipoyllysine + Thiamin diphosphate (R03316, EC 1.2.4.2). Catalysed by 2-oxoglutarate dehydrogenase E1 component: 110091829.
  Links Thiamin diphosphate + 3-Methyl-2-oxobutanoic acid and 2-Methyl-1-hydroxypropyl-ThPP. 3-Methyl-2-oxobutanoic acid + Thiamin diphosphate <=> 2-Methyl-1-hydroxypropyl-ThPP + CO2 (R07599, EC 1.2.4.4). Catalysed by 2-oxoisovalerate dehydrogenase E1 component subunit alpha: 110097954; 2-oxoisovalerate dehydrogenase E1 component subunit beta: 110102598.
  Links 2-Methyl-1-hydroxypropyl-ThPP + Enzyme N6-(lipoyl)lysine and Thiamin diphosphate + [Dihydrolipoyllysine-residue (2-methylpropanoyl)transferase] S-(2-methylpropanoyl)dihydrolipoyllysine. 2-Methyl-1-hydroxypropyl-ThPP + Enzyme N6-(lipoyl)lysine <=> [Dihydrolipoyllysine-residue (2-methylpropanoyl)transferase] S-(2-methylpropanoyl)dihydrolipoyllysine + Thiamin diphosphate (R07600, EC 1.2.4.4). Catalysed by 2-oxoisovalerate dehydrogenase E1 component subunit alpha: 110097954; 2-oxoisovalerate dehydrogenase E1 component subunit beta: 110102598.
  Links Thiamin diphosphate + 4-Methyl-2-oxopentanoate and 3-Methyl-1-hydroxybutyl-ThPP. 4-Methyl-2-oxopentanoate + Thiamin diphosphate <=> 3-Methyl-1-hydroxybutyl-ThPP + CO2 (R07601, EC 1.2.4.4). Catalysed by 2-oxoisovalerate dehydrogenase E1 component subunit alpha: 110097954; 2-oxoisovalerate dehydrogenase E1 component subunit beta: 110102598.
  Links 3-Methyl-1-hydroxybutyl-ThPP + Enzyme N6-(lipoyl)lysine and Thiamin diphosphate + [Dihydrolipoyllysine-residue (2-methylpropanoyl)transferase] S-(3-methylbutanoyl)dihydrolipoyllysine. 3-Methyl-1-hydroxybutyl-ThPP + Enzyme N6-(lipoyl)lysine <=> [Dihydrolipoyllysine-residue (2-methylpropanoyl)transferase] S-(3-methylbutanoyl)dihydrolipoyllysine + Thiamin diphosphate (R07602, EC 1.2.4.4). Catalysed by 2-oxoisovalerate dehydrogenase E1 component subunit alpha: 110097954; 2-oxoisovalerate dehydrogenase E1 component subunit beta: 110102598.
  Links Thiamin diphosphate + (S)-3-Methyl-2-oxopentanoic acid and 2-Methyl-1-hydroxybutyl-ThPP. (S)-3-Methyl-2-oxopentanoic acid + Thiamin diphosphate <=> 2-Methyl-1-hydroxybutyl-ThPP + CO2 (R07603, EC 1.2.4.4). Catalysed by 2-oxoisovalerate dehydrogenase E1 component subunit alpha: 110097954; 2-oxoisovalerate dehydrogenase E1 component subunit beta: 110102598.
  Links 2-Methyl-1-hydroxybutyl-ThPP + Enzyme N6-(lipoyl)lysine and Thiamin diphosphate + [Dihydrolipoyllysine-residue (2-methylpropanoyl)transferase] S-(2-methylbutanoyl)dihydrolipoyllysine. 2-Methyl-1-hydroxybutyl-ThPP + Enzyme N6-(lipoyl)lysine <=> [Dihydrolipoyllysine-residue (2-methylpropanoyl)transferase] S-(2-methylbutanoyl)dihydrolipoyllysine + Thiamin diphosphate (R07604, EC 1.2.4.4). Catalysed by 2-oxoisovalerate dehydrogenase E1 component subunit alpha: 110097954; 2-oxoisovalerate dehydrogenase E1 component subunit beta: 110102598.
  [Dihydrolipoyllysine-residue succinyltransferase] S-glutaryldihydrolipoyllysine => Enzyme N6-(dihydrolipoyl)lysine + Glutaryl-CoA. Glutaryl-CoA + Enzyme N6-(dihydrolipoyl)lysine <=> CoA + [Dihydrolipoyllysine-residue succinyltransferase] S-glutaryldihydrolipoyllysine (R02571, EC 2.3.1.61). Catalysed by 2-oxoglutarate dehydrogenase E2 component (dihydrolipoamide succinyltransferase): 110092156.
  [Dihydrolipoyllysine-residue succinyltransferase] S-succinyldihydrolipoyllysine => Succinyl-CoA + Enzyme N6-(dihydrolipoyl)lysine. Succinyl-CoA + Enzyme N6-(dihydrolipoyl)lysine <=> CoA + [Dihydrolipoyllysine-residue succinyltransferase] S-succinyldihydrolipoyllysine (R02570, EC 2.3.1.61). Catalysed by 2-oxoglutarate dehydrogenase E2 component (dihydrolipoamide succinyltransferase): 110092156.

The pathway described above: Lipoic acid metabolism - Dendrobium catenatum
KEGG pathway dct00785
Class: Metabolism > Metabolism of cofactors and vitamins

## Modules complete in this genome
  Glycine cleavage system (M00621)
  Pyruvate oxidation, pyruvate => acetyl-CoA (M00307)
  Lipoic acid biosynthesis, plants and bacteria, octanoyl-ACP => dihydrolipoyl-E2/H (M00881)
  Lipoic acid biosynthesis, eukaryotes, octanoyl-ACP => dihydrolipoyl-H (M00882)
